AGORA2 Timonella senegalensis JC301: Exchange/demand reaction
Organism: Timonella senegalensis JC301
107 reactions and 104 genes.

reaction | equation | compartment | EC | gene rule | PMID
Demand for ATP, Cytosolic | ATP + H2O -> ADP + H+ + phosphate | cytosol | - | - | -
DNA replication | -> DNA replication | cytosol | - | HGSM_RS09865 and unknown gene and HGSM_RS00020 and HGSM_RS03430 and HGSM_RS03450 and HGSM_RS07095 and HGSM_RS01345 and (HGSM_RS09435 or HGSM_RS10970 or HGSM_RS03725) and HGSM_RS03425 and unknown gene and HGSM_RS07335 and HGSM_RS10735 and (HGSM_RS12250 or HGSM_RS10410 or HGSM_RS06645) and unknown gene and HGSM_RS05400 and unknown gene and HGSM_RS07090 and HGSM_RS06095 and HGSM_RS06085 and HGSM_RS03445 and HGSM_RS05620 and unknown gene and HGSM_RS12795 | -
Protein biosynthesis | -> Protein biosynthesis | cytosol | - | HGSM_RS00415 and HGSM_RS10510 and (HGSM_RS00600 or HGSM_RS00595 or HGSM_RS00615) and HGSM_RS00390 and HGSM_RS05430 and HGSM_RS00405 and HGSM_RS04545 and HGSM_RS00365 and unknown genes and HGSM_RS09905 and HGSM_RS00395 and HGSM_RS09775 and HGSM_RS00500 and HGSM_RS06410 and HGSM_RS03720 and HGSM_RS03735 and HGSM_RS10515 and unknown gene and HGSM_RS00370 and HGSM_RS00435 and HGSM_RS00360 and HGSM_RS00285 and HGSM_RS01900 and HGSM_RS00470 and HGSM_RS00320 and HGSM_RS03730 and HGSM_RS00325 and HGSM_RS04670 and HGSM_RS04550 and HGSM_RS07330 and HGSM_RS00315 and HGSM_RS09930 and HGSM_RS00280 and HGSM_RS00445 and HGSM_RS11290 and HGSM_RS00375 and HGSM_RS00450 and HGSM_RS08395 and HGSM_RS00430 and HGSM_RS04540 and unknown gene and HGSM_RS05360 and HGSM_RS06510 and HGSM_RS10620 and HGSM_RS11720 and HGSM_RS04925 and HGSM_RS06505 and HGSM_RS00305 and HGSM_RS00490 and HGSM_RS00410 and HGSM_RS04930 and HGSM_RS00380 and HGSM_RS00425 and HGSM_RS00385 and HGSM_RS12515 and HGSM_RS00355 and HGSM_RS14020 and HGSM_RS04845 and (HGSM_RS11165 or HGSM_RS14190) and HGSM_RS04805 and HGSM_RS00350 and HGSM_RS10070 and HGSM_RS07540 and HGSM_RS00400 and unknown gene and HGSM_RS12550 and HGSM_RS09830 and HGSM_RS00420 and HGSM_RS10530 and unknown gene and HGSM_RS11430 and HGSM_RS00440 and HGSM_RS09980 and HGSM_RS10535 and HGSM_RS00475 and HGSM_RS00495 | -
RNA transcription | -> RNA transcription | cytosol | - | HGSM_RS01060 and unknown genes and HGSM_RS03530 and unknown genes and HGSM_RS06075 and HGSM_RS14025 and HGSM_RS04850 and HGSM_RS10045 and unknown gene and HGSM_RS00485 and HGSM_RS00310 | -
Boundary reactions, cytosol, leaves the system: 4-Hydroxy-benzyl alcohol; 5-deoxyribose; teichuronic acid (GlcA + GalNac, 45 repeating unit).
Boundary reactions, cytosol, both ways: 4,5-dihydroxy-2,3-pentanedione; Produced biomass; Peptidoglycan polymer (n-1 subunits).
Boundary reactions, extracellular space, both ways: 1,2-Diacyl-sn-glycerol (dioctadecanoyl, n-C18:0); meso-2,6-Diaminoheptanedioate; Acetate; Acetaldehyde; N-acetyl-D-glucosamine; D-alanine; L-alanyl-L-aspartate; L-alanyl-L-glutamine; L-alanyl-L-glutamate; L-alanylglycine; L-alanyl-L-histidine; L-alanyl-L-leucine; L-alanyl-L-threonine; L-arabinose; Arabinotriose; Arbutin; L-arginine; L-asparagine; arsenite; arsenate; calcium(2+); Cadmium; L-cysteinylglycine; Choline; Chloride; Carbon dioxide; Co2+; Cu2+; Dextrin; 2-deoxy-D-ribose; Ethanol; Fe2+; Fe3+; Folate; Formate; D-Fructose; galactitol; D-Glucosamine; D-glucose; Glycine; Glycyl-L-asparagine; Glycyl-L-aspartate; Glycerol; Glycerol 3-phosphate; Gly-Cys; Glycyl-L-glutamine; Glycyl-L-glutamate; Glycylleucine; Glycyl-L-methionine; Glycylphenylalanine; Glycylproline; Glycyl-L-tyrosine; proton; Water; Hg2+; Hypoxanthine; potassium; L-lysine; Maltose; Maltohexaose; maltotriose; D-Mannose; D-Methionine; L-methionine; L-methionyl-L-alanine; L-methionine-R-sulfoxide; L-Methionine Sulfoxide; magnesium; Mn2+; D-Mannitol; Sodium; Ammonium; Nitrite; Nitrate; O2; Ornithine; oxalate(2-); Lead; Protoheme; hydrogenphosphate; Diphosphate; D-ribose; Riboflavin; Salicin; D-glucitol; D-serine; L-serine; Siroheme; sulfate; Spermidine; Succinate; Sucrose; Thiamin; Trehalose; thiosulfate(2-); L-tyrosine; Zinc.

Genes: HGSM_RS09865, HGSM_RS00020, HGSM_RS03430, HGSM_RS03450, HGSM_RS07095, HGSM_RS01345, HGSM_RS09435, HGSM_RS10970, HGSM_RS03725, HGSM_RS03425, HGSM_RS07335, HGSM_RS10735, HGSM_RS12250, HGSM_RS10410, HGSM_RS06645, HGSM_RS05400, HGSM_RS07090, HGSM_RS06095, HGSM_RS06085, HGSM_RS03445, HGSM_RS05620, HGSM_RS12795, HGSM_RS00415, HGSM_RS10510, HGSM_RS00600, HGSM_RS00595, HGSM_RS00615, HGSM_RS00390, HGSM_RS05430, HGSM_RS00405, HGSM_RS04545, HGSM_RS00365, HGSM_RS09905, HGSM_RS00395, HGSM_RS09775, HGSM_RS00500, HGSM_RS06410, HGSM_RS03720, HGSM_RS03735, HGSM_RS10515, HGSM_RS00370, HGSM_RS00435, HGSM_RS00360, HGSM_RS00285, HGSM_RS01900, HGSM_RS00470, HGSM_RS00320, HGSM_RS03730, HGSM_RS00325, HGSM_RS04670, HGSM_RS04550, HGSM_RS07330, HGSM_RS00315, HGSM_RS09930, HGSM_RS00280, HGSM_RS00445, HGSM_RS11290, HGSM_RS00375, HGSM_RS00450, HGSM_RS08395, HGSM_RS00430, HGSM_RS04540, HGSM_RS05360, HGSM_RS06510, HGSM_RS10620, HGSM_RS11720, HGSM_RS04925, HGSM_RS06505, HGSM_RS00305, HGSM_RS00490, HGSM_RS00410, HGSM_RS04930, HGSM_RS00380, HGSM_RS00425, HGSM_RS00385, HGSM_RS12515, HGSM_RS00355, HGSM_RS14020, HGSM_RS04845, HGSM_RS11165, HGSM_RS14190, HGSM_RS04805, HGSM_RS00350, HGSM_RS10070, HGSM_RS07540, HGSM_RS00400, HGSM_RS12550, HGSM_RS09830, HGSM_RS00420, HGSM_RS10530, HGSM_RS11430, HGSM_RS00440, HGSM_RS09980, HGSM_RS10535, HGSM_RS00475, HGSM_RS00495, HGSM_RS01060, HGSM_RS03530, HGSM_RS06075, HGSM_RS14025, HGSM_RS04850, HGSM_RS10045, HGSM_RS00485, HGSM_RS00310